One subsystem of EMBL GEMs Deinococcus murrayi DSM 11303, a genome-scale metabolic model of Deinococcus murrayi DSM 11303: 23 reactions and 29 genes.
The model file names no subsystems; reactions are grouped by the subsystem or pathway that their identifiers have in BiGG, VMH, KEGG or MetaCyc, so a group may be only a fragment of its pathway.

1. Alcohol dehydrogenase (ethanol, NADP), EC 1.1.1.1, 1.1.1.184, 1.1.1.2
   Ethanol + Nicotinamide adenine dinucleotide phosphate <-> Acetaldehyde + H+ + Nicotinamide adenine dinucleotide phosphate - reduced  (cytosol)
   Genes: WP_027460030.1

2. Enolase, EC 4.2.1.11
   D-Glycerate 2-phosphate <-> H2O + Phosphoenolpyruvate  (cytosol)
   Genes: WP_027460152.1

3. Pyruvate kinase, EC 2.7.1.40
   ADP + H+ + Phosphoenolpyruvate -> ATP + Pyruvate  (cytosol)
   Genes: WP_027460153.1

4. L-lactate dehydrogenase, EC 1.1.1.27
   L-Lactate + Nicotinamide adenine dinucleotide <-> H+ + Nicotinamide adenine dinucleotide - reduced + Pyruvate  (cytosol)
   Genes: WP_027459854.1

5. Pyruvate dehydrogenase, EC 2.3.1.12
   Coenzyme A + Nicotinamide adenine dinucleotide + Pyruvate -> Acetyl-CoA + CO2 + Nicotinamide adenine dinucleotide - reduced  (cytosol)
   Genes: WP_027459978.1 and WP_027459979.1 and WP_027460360.1

6. Phosphoenolpyruvate synthase, EC 2.7.9.2
   ATP + H2O + Pyruvate -> AMP + 2 H+ + Phosphoenolpyruvate + Phosphate  (cytosol)
   Genes: WP_027460019.1

7. Glucose 6 phosphate isomerase, EC 5.3.1.9
   Beta D glucose 6 phosphate <-> D-Fructose 6-phosphate  (cytosol)

8. Phosphofructokinase, EC 2.7.1.11
   ATP + D-Fructose 6-phosphate -> ADP + D-Fructose 1,6-bisphosphate + H+  (cytosol)
   Genes: WP_034402279.1

9. Fructose-bisphosphate aldolase, EC 4.1.2.13
   D-Fructose 1,6-bisphosphate <-> Dihydroxyacetone phosphate + Glyceraldehyde 3-phosphate  (cytosol)
   Genes: WP_027459827.1

10. Triose-phosphate isomerase, EC 5.3.1.1
   Dihydroxyacetone phosphate <-> Glyceraldehyde 3-phosphate  (cytosol)
   Genes: WP_027460754.1 or WP_034409108.1

11. Glyceraldehyde-3-phosphate dehydrogenase, EC 1.2.1.59
   Glyceraldehyde 3-phosphate + Nicotinamide adenine dinucleotide + Phosphate <-> 3-Phospho-D-glyceroyl phosphate + H+ + Nicotinamide adenine dinucleotide - reduced  (cytosol)
   Genes: WP_027460753.1

12. Phosphoglycerate kinase, EC 2.7.2.3
   3-Phospho-D-glycerate + ATP <-> 3-Phospho-D-glyceroyl phosphate + ADP  (cytosol)
   Genes: WP_027460754.1

13. Fructose-bisphosphatase, EC 3.1.3.11
   D-Fructose 1,6-bisphosphate + H2O -> D-Fructose 6-phosphate + Phosphate  (cytosol)
   Genes: WP_027459987.1 or WP_084542960.1

14. Glucose-6-phosphate isomerase, EC 5.3.1.9
   D-Glucose 6-phosphate <-> D-Fructose 6-phosphate  (cytosol)
   Genes: WP_027461169.1

15. Glycine-cleavage complex, EC 1.8.1.4
   Nicotinamide adenine dinucleotide + Dihydrolipolprotein -> H+ + Nicotinamide adenine dinucleotide - reduced + Lipoylprotein  (cytosol)
   Genes: WP_027460253.1

16. Hexokinase (D-glucose:ATP), EC 2.7.1.2
   ATP + D-Glucose -> ADP + D-Glucose 6-phosphate + H+  (cytosol)
   Genes: WP_027460532.1

17. PEPCK re, EC 4.1.1.32
   GTP + Oxaloacetate -> CO2 + GDP + Phosphoenolpyruvate  (cytosol)
   Genes: WP_027461352.1

18. Phosphoglycerate mutase, EC 5.4.2.12
   D-Glycerate 2-phosphate <-> 3-Phospho-D-glycerate  (cytosol)
   Genes: WP_027459615.1 or WP_027460257.1

19. 1,4-alpha-glucan branching enzyme (glycogen -> bglycogen), EC 2.4.1.18
   Glycogen -> Branching glycogen  (cytosol)
   Genes: WP_034409160.1

20. Glycogen debranching enzyme (bglycogen -> glycogen), EC 2.4.1.18
   Branching glycogen -> Glycogen  (cytosol)
   Genes: WP_027459309.1

21. Glycogen phosphorylase
   Glycogen + Phosphate -> D-Glucose 1-phosphate  (cytosol)
   Genes: WP_027461350.1 or WP_034408197.1 or WP_034409160.1

22. Glucose-1-phosphate adenylyltransferase, EC 2.7.7.27
   ATP + D-Glucose 1-phosphate + H+ -> ADPglucose + Diphosphate  (cytosol)
   Genes: WP_027460077.1 or WP_027460956.1

23. Glycogen synthase (ADPGlc), EC 2.4.1.21
   ADPglucose -> ADP + Glycogen + H+  (cytosol)
   Genes: WP_027460058.1 or WP_027460299.1

Genes: WP_027460030.1, WP_027460152.1, WP_027459827.1, WP_027459987.1, WP_084542960.1, WP_027460753.1, WP_027460253.1, WP_034409160.1, WP_027461350.1, WP_034408197.1, WP_027460058.1, WP_027460299.1, WP_027459309.1, WP_027460077.1, WP_027460956.1, WP_027460532.1, WP_027459854.1, WP_027459978.1, WP_027459979.1, WP_027460360.1, WP_027461352.1, WP_034402279.1, WP_027461169.1, WP_027460754.1, WP_027459615.1, WP_027460257.1, WP_027460019.1, WP_027460153.1, WP_034409108.1

Subsystem: Glycolysis / Gluconeogenesis